Treponema pallidum Japan316x

Carbohydrate-active enzymes of this genome, by CAZy family (locus or protein name [GenBank protein]).
Taxonomy ID: 160
Lineage: cellular organisms; Bacteria; Pseudomonadati; Spirochaetota; Spirochaetia; Treponematales; Treponemataceae; Treponema
Glycoside Hydrolases (GH) in 5 proteins; GlycosylTransferases (GT) in 5 proteins; Carbohydrate-Binding Modules (CBM) in 7 proteins

GH23
  KEB26_00205 [QUK45688.1]
GH23+CBM50+CBM50
  KEB26_03110 [QUK45295.1]
GH57
  KEB26_01775 [QUK45957.1]
  KEB26_00755 [QUK45786.1]
GH63
  KEB26_04645 [QUK45559.1]
GT26
  KEB26_01405 [QUK45896.1]
GT28
  KEB26_02600 (MurG) [QUK46102.1]
GT51
  KEB26_03535 [QUK45365.1]
GT119
  KEB26_02480 (RodA) [QUK46084.1]
  KEB26_01920 (FtsW) [QUK45983.1]
CBM50
  KEB26_03540 [QUK46153.1]
  KEB26_00200 [QUK45687.1]
  KEB26_00795 [QUK45794.1]
  KEB26_01310 [QUK45881.1]
CBM50+CBM50
  KEB26_04295 [QUK45503.1]
  KEB26_02195 [QUK46034.1]